Organism: Loa loa. Proteins placed by automatic annotation (unreviewed entries).

Sub-pathway: CDP-diacylglycerol from sn-glycerol 3-phosphate
Step 3 of 3: phosphatidate cytidylyltransferase (EC 2.7.7.41). Genes: LOAG_05266 (A0A1I7VMK0), LOAG_03064 (A0A1I7W0V3)
  a 1,2-diacyl-sn-glycero-3-phosphate + CTP + H(+) = a CDP-1,2-diacyl-sn-glycerol + diphosphate [RHEA:16229]

Pathway: CDP-diacylglycerol biosynthesis (phospholipid metabolism) in Loa loa.
